# Homologous recombination - Pseudoduganella umbonata
KEGG pathway mum03440
Organism: Pseudoduganella umbonata (Prokaryotes > Bacteria > Betaproteobacteria > Pseudoduganella)
Derived from the reference map by orthology, which does not show that the pathway is active here.
Class: Genetic Information Processing > Replication and repair

[Genes]
- recJ (FCL38_06275): single-stranded-DNA-specific exonuclease RecJ [K07462; EC 3.1.-.-]
- ssb (FCL38_19485): single-stranded DNA-binding protein [K03111]
- recO (FCL38_11070): DNA repair protein RecO [K03584]
- recR (FCL38_29105): recombination protein RecR [K06187]
- recA (FCL38_17570): recombinase RecA [K03553]
- polA (FCL38_25145): DNA polymerase I [K02335; EC 2.7.7.7]
- ruvA (FCL38_25040): Holliday junction branch migration protein RuvA [K03550]
- ruvB (FCL38_25045): Holliday junction branch migration DNA helicase RuvB [K03551; EC 5.6.2.4]
- ruvC (FCL38_25035): crossover junction endodeoxyribonuclease RuvC [K01159; EC 3.1.21.10]
- recG (FCL38_18585): ATP-dependent DNA helicase RecG [K03655; EC 5.6.2.4]
- recB (FCL38_09410): exodeoxyribonuclease V subunit beta [K03582; EC 3.1.11.5]
- recC (FCL38_09415): exodeoxyribonuclease V subunit gamma [K03583; EC 3.1.11.5]
- recD (FCL38_09405): exodeoxyribonuclease V subunit alpha [K03581; EC 3.1.11.5]
- dnaE (FCL38_15505): DNA polymerase III subunit alpha [K02337; EC 2.7.7.7]
- FCL38_18865: DNA polymerase III subunit beta [K02338; EC 2.7.7.7]
- FCL38_29090: DNA polymerase III subunit gamma/tau [K02343; EC 2.7.7.7]
- FCL38_18035: DNA polymerase III subunit delta [K02340; EC 2.7.7.7]
- FCL38_04820: DNA polymerase III subunit delta' [K02341; EC 2.7.7.7]
- FCL38_04670: 3'-5' exonuclease [K02342; EC 2.7.7.7]
- dnaQ (FCL38_05230): DNA polymerase III subunit epsilon [K02342; EC 2.7.7.7]
- FCL38_14830: DNA polymerase III subunit chi [K02339; EC 2.7.7.7]
- FCL38_19695: primosomal protein N' [K04066; EC 5.6.2.4]
- priB (FCL38_13240): primosomal replication protein N [K02686]
